TCA cycle II (plants and fungi)

Organism: Elaeis guineensis
Source: OilpalmCyc enzyme list, placed on PMN pathways by enzyme name (computationally predicted pathway/genome database)

Identifier: PWY-5690
Synonyms: TCA cycle -- aerobic respiration; tricarboxylic acid cycle; citric acid cycle; Szent-Gyorgyi-Krebs cycle; Krebs cycle
Pathway class: TCA cycle
Part of: superpathway of cytosolic glycolysis (plants), pyruvate dehydrogenase and TCA cycle
Evidence in the reference record: computational

Summary (from the reference record of this pathway):
One of the main differences between the eukaryotic TCA cycle (described in this pathway) and the prokaryotic TCA cycle I (prokaryotic) is that the later contains an alternative route between (S)-malate and oxaloacetate, catalyzed by the enzyme malate:quinone oxidoreductase (EC 1.1.99.16). That enzyme is found in some bacteria, but is absence from most eukaryotes, in which the reaction is catalyzed only by the mitochondrial malate dehydrogenase (EC 1.1.1.37). Another difference concerns the enzyme isocitrate dehydrogenase. Prokaryotes possess only an isocitrate dehydrogenase (NADP-dependent) form, which supports both respiration via the TCA cycle and glutamate biosynthesis for anabolic reactions. Eukaryotes, on the other hand, have two types of the enzyme - NADP-dependent forms (EC 1.1.1.42) and NAD-dependent forms (EC 1.1.1.41). It has been shown that the NADP-dependent enzymes are involved primarily in glutamate biosynthesis, while the NAD-dependent enzymes are involved in respiration [PMID 2198251].

Reaction steps:
1. fumarate + H2O <=> (S)-malate (EC 4.2.1.2; FUMHYDR-RXN)
   enzyme: fumarase C, encoded by p5.00_sc00070_p0051
   follows step 9
2. (S)-malate + NAD+ <=> oxaloacetate + NADH + H+ (EC 1.1.1.37; MALATE-DEH-RXN)
   enzyme: malate dehydrogenase, encoded by p5.00_sc00050_p0026, p5.00_sc00123_p0045, p5.00_sc00054_p0129, p5.00_sc00054_p0130, p5.00_sc00135_p0006, p5.00_sc00059_p0039, p5.00_sc00205_p0047, p5.00_sc00076_p0015, p5.00_sc00001_p0141, p5.00_sc00001_p0263, p5.00_sc00023_p0068, p5.00_sc00029_p0047, p5.00_sc00030_p0089, p5.00_sc00035_p0079, p5.00_sc00036_p0002, p5.00_sc02105_p0001
3. acetyl-CoA + H2O + oxaloacetate => citrate + coenzyme A + H+ (EC 2.3.3.3, 2.3.3.16, 2.3.3.1; CITSYN-RXN)
   enzyme: citrate synthase, encoded by p5.00_sc00135_p0033, p5.00_sc00059_p0099, p5.00_sc00001_p0185, p5.00_sc00020_p0153, p5.00_sc00096_p0022, p5.00_sc00096_p0023
4. citrate <=> cis-aconitate + H2O (EC 4.2.1.3; ACONITATEDEHYDR-RXN)
   enzyme: aconitase, encoded by p5.00_sc00048_p0056, p5.00_sc00129_p0013, p5.00_sc00038_p0066
5. cis-aconitate + H2O <=> D-threo-isocitrate (EC 4.2.1.3; ACONITATEHYDR-RXN)
   enzyme: aconitase, encoded by p5.00_sc00048_p0056, p5.00_sc00129_p0013, p5.00_sc00038_p0066
6. NAD+ + D-threo-isocitrate => 2-oxoglutarate + NADH + CO2 (EC 1.1.1.286, 1.1.1.41; ISOCITRATE-DEHYDROGENASE-NAD+-RXN)
   enzyme: isocitrate dehydrogenase, encoded by p5.00_sc00045_p0124, p5.00_sc00110_p0026, p5.00_sc12596_p0001, p5.00_sc00126_p0021, p5.00_sc00130_p0047, p5.00_sc00143_p0001, p5.00_sc00012_p0210, p5.00_sc00018_p0104, p5.00_sc00001_p0296, p5.00_sc00371_p0003, p5.00_sc00004_p0153, p5.00_sc00036_p0225, p5.00_sc02017_p0001
7. 2-oxoglutarate + coenzyme A + NAD+ => succinyl-CoA + CO2 + NADH (EC 1.2.1.105; 2OXOGLUTARATEDEH-RXN)
   no enzyme is linked to this step in the database
8. succinyl-CoA + ADP + phosphate <=> succinate + coenzyme A + ATP (EC 6.2.1.5; SUCCCOASYN-RXN)
   enzyme: succinyl-CoA synthetase, encoded by p5.00_sc00136_p0049, p5.00_sc00071_p0069, p5.00_sc00083_p0104, p5.00_sc00027_p0147
9. an electron-transfer quinone + succinate [in] <=> an electron-transfer quinol + fumarate [in] (EC 1.3.5.1; RXN-14971; location: inner membrane (sensu Gram-negative Bacteria))
   enzyme: succinate dehydrogenase, encoded by p5.00_sc00029_p0020, p5.00_sc00030_p0110, p5.00_sc00030_p0111

Genes (46): p5.00_sc00070_p0051, p5.00_sc00050_p0026, p5.00_sc00123_p0045, p5.00_sc00054_p0129, p5.00_sc00054_p0130, p5.00_sc00135_p0006, p5.00_sc00059_p0039, p5.00_sc00205_p0047, p5.00_sc00076_p0015, p5.00_sc00001_p0141, p5.00_sc00001_p0263, p5.00_sc00023_p0068, p5.00_sc00029_p0047, p5.00_sc00030_p0089, p5.00_sc00035_p0079, p5.00_sc00036_p0002, p5.00_sc02105_p0001, p5.00_sc00135_p0033, p5.00_sc00059_p0099, p5.00_sc00001_p0185, p5.00_sc00020_p0153, p5.00_sc00096_p0022, p5.00_sc00096_p0023, p5.00_sc00048_p0056, p5.00_sc00129_p0013, p5.00_sc00038_p0066, p5.00_sc00045_p0124, p5.00_sc00110_p0026, p5.00_sc12596_p0001, p5.00_sc00126_p0021, p5.00_sc00130_p0047, p5.00_sc00143_p0001, p5.00_sc00012_p0210, p5.00_sc00018_p0104, p5.00_sc00001_p0296, p5.00_sc00371_p0003, p5.00_sc00004_p0153, p5.00_sc00036_p0225, p5.00_sc02017_p0001, p5.00_sc00136_p0049, p5.00_sc00071_p0069, p5.00_sc00083_p0104, p5.00_sc00027_p0147, p5.00_sc00029_p0020, p5.00_sc00030_p0110, p5.00_sc00030_p0111
